Organism: Marine Group I thaumarchaeote. Proteins placed by automatic annotation (unreviewed entries).

Sub-pathway: L-lysine from L-alpha-aminoadipate (Thermus route)
Step 2 of 5: [amino-group carrier protein]-L-2-aminoadipate 6-kinase (EC 2.7.2.17); [amino-group carrier protein]-L-glutamate 6-kinase (EC 2.7.2.19). Genes: lysZ (HX834_03180, A0A7K4MYL7)
  [amino-group carrier protein]-C-terminal-N-(1,4-dicarboxybutan-1-yl)-L-glutamine + ATP = [amino-group carrier protein]-C-terminal-N-(1-carboxy-5-phosphooxy-5-oxopentan-1-yl)-L-glutamine + ADP [RHEA:41944]
  [amino-group carrier protein]-C-terminal-gamma-(L-glutamyl)-L-glutamate + ATP = [amino-group carrier protein]-C-terminal-gamma-(5-phospho-L-glutamyl)-L-glutamate + ADP [RHEA:52632]
Step 3 of 5: [amino-group carrier protein]-6-phospho-L-2-aminoadipate reductase (EC 1.2.1.103); [amino-group carrier protein]-5-phospho-L-glutamate reductase (EC 1.2.1.106). Genes: lysY (HX834_03175, A0A7K4N0H9)
  [amino-group carrier protein]-C-terminal-N-(1-carboxy-5-oxopentan-1-yl)-L-glutamine + phosphate + NADP(+) = [amino-group carrier protein]-C-terminal-N-(1-carboxy-5-phosphooxy-5-oxopentan-1-yl)-L-glutamine + NADPH + H(+) [RHEA:41948]
  [amino-group carrier protein]-C-terminal-gamma-(L-glutamyl-5-semialdehyde)-L-glutamate + phosphate + NADP(+) = [amino-group carrier protein]-C-terminal-gamma-(5-phospho-L-glutamyl)-L-glutamate + NADPH + H(+) [RHEA:52668]
Step 4 of 5: [amino group carrier protein]-gamma-(L-lysyl)-L-glutamate aminotransferase (EC 2.6.1.118); [amino-group carrier protein]-gamma-(L-ornithyl)-L-glutamate aminotransferase (EC 2.6.1.124). Genes: lysJ (HX834_03185, A0A7K4N085)
  [amino-group carrier protein]-C-terminal-gamma-(L-lysyl)-L-glutamate + 2-oxoglutarate = [amino-group carrier protein]-C-terminal-N-(1-carboxy-5-oxopentan-1-yl)-L-glutamine + L-glutamate [RHEA:41952]
  [amino-group carrier protein]-C-terminal-gamma-(L-ornithyl)-L-glutamate + 2-oxoglutarate = [amino-group carrier protein]-C-terminal-gamma-(L-glutamyl-5-semialdehyde)-L-glutamate + L-glutamate [RHEA:52672]
Step 5 of 5: [amino group carrier protein]-lysine hydrolase (EC 3.5.1.130); [amino group carrier protein]-ornithine hydrolase (EC 3.5.1.132). Genes: lysK (HX834_03210, A0A7K4MZ52)
  [amino-group carrier protein]-C-terminal-gamma-(L-lysyl)-L-glutamate + H2O = [amino-group carrier protein]-C-terminal-L-glutamate + L-lysine [RHEA:48684]
  [amino-group carrier protein]-C-terminal-gamma-(L-ornithyl)-L-glutamate + H2O = [amino-group carrier protein]-C-terminal-L-glutamate + L-ornithine [RHEA:52676]

Pathway: L-lysine biosynthesis via AAA pathway (amino-acid biosynthesis) in Marine Group I thaumarchaeote.
